Disease: hereditary angioedema 3
Species: Mus musculus
Database: Rat Genome Database disease ontology annotations
Description: A hereditary angioedema that is characterized clinically by recurrent skin swelling, abdominal pain attacks, and potentially life-threatening upper airway obstruction and that has material basis in heterozygous mutation in the gene encoding coagulation factor XII (F12) on chromosome 5q35.3.
Identifier: DOID:0080940
Synonyms: estrogen related HAE; estrogen sensitive HAE; Estrogen Sensitive Hereditary Angioedema; HAE3; HAE III; HAE with normal C1 inhibitor concentration and function
Parent terms: is a hereditary angioedema
Evidence codes: ISO sequence orthology

Genes annotated directly (1):
- F12 (coagulation factor XII (Hageman factor)): ISO from CTD; ISO from OMIM; ISO from ClinVar PMID:17576681
